Organism: Fusarium mundagurra. Proteins placed by automatic annotation (unreviewed entries).

Member: glycine hydroxymethyltransferase (EC 2.1.2.1). Genes: FMUND_5869 (A0A8H5YU17), FMUND_4528 (A0A8H5YWE5), FMUND_3967 (A0A8H5Z086)
  (6R)-5,10-methylene-5,6,7,8-tetrahydrofolate + glycine + H2O = (6S)-5,6,7,8-tetrahydrofolate + L-serine [RHEA:15481]
Member: formate--tetrahydrofolate ligase (EC 6.3.4.3). Genes: FMUND_9028 (A0A8H5YH35)
  (6S)-5,6,7,8-tetrahydrofolate + formate + ATP = (6R)-10-formyltetrahydrofolate + ADP + phosphate [RHEA:20221]
Other members. Genes: FMUND_3618 (A0A8H5YYM4), FMUND_2779 (A0A8H5Z1E7)

Pathway: tetrahydrofolate interconversion (one-carbon metabolism) in Fusarium mundagurra.
